Type V secretion system in Echinicola vietnamensis DSM 17526

Genome GCF_000325705.1 (Bacteroidota); 1 of 4 orthologous groups present.

- TamB, Autotransporter translocation and assembly protein TamB (COG2911): ECHVI_RS10190 (WP_015265896.1, 1563 aa), ECHVI_RS11585 (WP_015266182.1, 1685 aa)
Not found in this genome: FhaC (COG2831), Hia (COG5295), EstA (COG5571)
